# Microbacterium albipurpureum ET2

Carbohydrate-active enzymes of this genome, by CAZy family (locus or protein name [GenBank protein]).
Taxonomy ID: 3050384
Lineage: cellular organisms; Bacteria; Bacillati; Actinomycetota; Actinomycetes; Micrococcales; Microbacteriaceae; Microbacterium
Glycoside Hydrolases (GH) in 51 proteins; GlycosylTransferases (GT) in 51 proteins; Carbohydrate Esterases (CE) in 4 proteins; Carbohydrate-Binding Modules (CBM) in 10 proteins

GH1
  QSU92_04755 [WJL96496.1]
  QSU92_08440 [WJL97172.1]
GH3
  QSU92_07225 [WJL96949.1]
  QSU92_00125 [WJL95690.1]
  QSU92_06730 (fragment) [WJL97279.1]
  QSU92_06955 (fragment) [WJL96898.1]
  QSU92_06620 [WJL96842.1]
GH6
  QSU92_11630 [WJL94617.1]
GH10
  QSU92_02765 [WJL96145.1]
GH13
  QSU92_17210 [WJL95624.1]
  QSU92_00625 (TreY) [WJL95770.1]
  QSU92_01025 [WJL95843.1]
  QSU92_04970 [WJL96536.1]
  QSU92_08760 [WJL94101.1]
  QSU92_00495 [WJL97400.1]
GH15
  QSU92_05350 [WJL96605.1]
  QSU92_12440 [WJL94772.1]
  QSU92_10920 [WJL94484.1]
  QSU92_11015 [WJL94503.1]
GH20
  QSU92_13765 [WJL95012.1]
GH29
  QSU92_07620 [WJL97024.1]
GH30
  QSU92_07380 [WJL96978.1]
  QSU92_06625 [WJL96843.1]
GH31
  QSU92_12445 [WJL94773.1]
  QSU92_04760 (YicI) [WJL96497.1]
GH33
  QSU92_07400 [WJL96982.1]
GH35
  QSU92_07345 [WJL96971.1]
  QSU92_10690 [WJL94445.1]
GH36
  QSU92_05190 [WJL96575.1]
GH42
  QSU92_06660 [WJL96849.1]
  QSU92_08165 [WJL97291.1]
GH43+CBM91
  QSU92_10695 [WJL94446.1]
GH51
  QSU92_05000 [WJL96542.1]
  QSU92_13390 [WJL94948.1]
GH65
  QSU92_03315 [WJL96242.1]
GH67
  QSU92_06650 [WJL96847.1]
GH78
  QSU92_07220 [WJL96948.1]
GH95
  QSU92_07530 [WJL97007.1]
  QSU92_07560 [WJL97286.1]
GH106
  QSU92_10710 [WJL94449.1]
GH127
  QSU92_12180 [WJL97329.1]
  QSU92_07425 [WJL96987.1]
GH130
  QSU92_13665 [WJL94994.1]
GH176
  QSU92_02540 [WJL96107.1]
GHnc
  QSU92_12635 (fragment) [WJL97333.1]
GT1
  QSU92_12520 [WJL94788.1]
  QSU92_10200 [WJL94361.1]
  QSU92_04805 (fragment) [WJL96506.1]
  QSU92_09440 [WJL94222.1]
GT2
  QSU92_12235 [WJL94732.1]
  QSU92_14330 [WJL95112.1]
  QSU92_14180 [WJL95084.1]
  QSU92_01400 [WJL97219.1]
  QSU92_05330 [WJL96601.1]
  QSU92_01740 [WJL95963.1]
  QSU92_14285 [WJL97354.1]
  QSU92_06770 [WJL96866.1]
  QSU92_14290 [WJL95104.1]
  QSU92_14325 [WJL95111.1]
  QSU92_10315 [WJL94381.1]
  QSU92_12225 [WJL94730.1]
  QSU92_12250 [WJL94735.1]
  QSU92_05200 [WJL96577.1]
  QSU92_08105 [WJL97112.1]
  QSU92_11620 [WJL97325.1]
  QSU92_12340 [WJL94752.1]
GT4
  QSU92_14225 [WJL95092.1]
  QSU92_10130 [WJL94348.1]
  QSU92_12875 [WJL94849.1]
  QSU92_14185 [WJL95085.1]
  QSU92_04800 [WJL96505.1]
  QSU92_05310 [WJL96597.1]
  QSU92_14240 [WJL95095.1]
  QSU92_16370 (GlgA) [WJL95477.1]
  QSU92_12360 [WJL94756.1]
  QSU92_10135 [WJL94349.1]
  QSU92_15200 [WJL95271.1]
  QSU92_12280 [WJL94741.1]
  QSU92_12945 [WJL94861.1]
  QSU92_12940 [WJL94860.1]
GT20
  QSU92_00920 [WJL95823.1]
GT28
  QSU92_15875 [WJL95389.1]
GT35
  QSU92_15720 (GlgP) [WJL95365.1]
GT39
  QSU92_02215 [WJL96045.1]
GT51
  QSU92_03225 [WJL96226.1]
GT119
  QSU92_15870 (FtsW) [WJL97371.1]
  QSU92_09205 [WJL94181.1]
GTnc
  QSU92_14150 [WJL95078.1]
  QSU92_12195 [WJL94724.1]
  QSU92_14235 [WJL95094.1]
  QSU92_14355 [WJL95116.1]
  QSU92_12270 [WJL94739.1]
  QSU92_05300 [WJL96595.1]
  QSU92_13065 [WJL97341.1]
  QSU92_12265 (fragment) [WJL94738.1]
GTnc+GTnc
  QSU92_14220 [WJL95091.1]
CE4
  QSU92_13615 [WJL94986.1]
CE7
  QSU92_13705 [WJL95000.1]
  QSU92_06680 [WJL96851.1]
CE9
  QSU92_02345 (NagA) [WJL96071.1]
CBM22+CBM22+GH10+CBM9
  QSU92_06700 [WJL96855.1]
CBM35
  QSU92_07745 [WJL97046.1]
CBM48+GH13
  QSU92_00490 (GlgX) [WJL95747.1]
  QSU92_00500 (GlgB) [WJL95748.1]
  QSU92_00620 (TreZ) [WJL95769.1]
  QSU92_00630 (GlgX) [WJL97403.1]
CBM50
  QSU92_15365 [WJL97364.1]
CBM50+CBM50+GH184
  QSU92_15815 [WJL95380.1]